# Joubert syndrome 36

Organism: Mus musculus
Source: Rat Genome Database disease ontology annotations
Evidence codes: ISO sequence orthology

A Joubert syndrome that is characterized by global developmental delay, ocular movement abnormalities, and mesoaxial polydactyly and that has material basis in homozygous mutation in the FAM149B1 gene on chromosome 10q22.2.

Genes annotated directly (3):
- Fam149b (family with sequence similarity 149, member B): ISO from OMIM; ISO from ClinVar PMID:25741868
- Lsm7 (LSM7 homolog, U6 small nuclear RNA and mRNA degradation associated): ISO from ClinVar PMID:25741868
- Tbc1d32 (TBC1 domain family, member 32): ISO from ClinVar PMID:25741868

Identifier: DOID:0061338
Synonyms: FAM149B1-related disorder; JBTS36
Parent terms: is a autosomal recessive disease; is a Joubert syndrome
